A KEGG organism pathway
Organism: Thioploca ingrica (Prokaryotes > Bacteria > other Gammaproteobacteria > Thioploca)
Projected from a reference pathway through KEGG orthologs, so not all of it need apply to this organism.

## Genes
- THII_0411: Heat shock protein Hsp90 [K04079]
- THII_t0010: tRNA-Met [K14230]
- THII_t0027: tRNA-Met [K14230]
- THII_t0044: tRNA-Met [K14230]
- THII_2710: molecular chaperone DnaK [K04043]
- THII_1490: chaperonin GroEL [K04077; EC 5.6.1.7]

This pathway is Integrated stress response (ISR) signaling pathway - Thioploca ingrica.
KEGG pathway tig04156
Class: Cellular Processes > Cell growth and death
